# Pentose and glucuronate interconversions - Maniola jurtina (meadow brown)
KEGG pathway mju00040
Organism: Maniola jurtina (meadow brown) (Eukaryotes > Animals > Insects > Lepidoptera)
Genes are placed on KEGG's reference pathway by orthology. The organism may not use every step.
Class: Metabolism > Carbohydrate metabolism

Glucuronate pathway (uronate pathway) (module M00014, partly present):
1) UDP-glucose <=> UDP-glucuronate. UDP-glucose + H2O + 2 NAD+ <=> UDP-glucuronate + 2 NADH + 2 H+ (R00286, EC 1.1.1.22). Catalysed by UDPglucose 6-dehydrogenase: sgl (123878790).
2) UDP-glucuronate <=> beta-D-Glucuronoside. UDP-glucuronate + ROH <=> UDP + beta-D-Glucuronoside (R01383, EC 2.4.1.17). Catalysed by glucuronosyltransferase: 123865041, 123865042, 123865278, 123865703, 123865704, 123865705, 123865706, 123865709, 123869371, 123869702, 123870807, 123872589, 123872590, UGT44A1 (123873276), 123873277, 123873278, UGT47A1 (123875030), Ada2b (123875324), 123876964, 123876965, 123876967, 123877105, 123878794, 123880111.
3) beta-D-Glucuronoside => D-Glucuronate. H2O + beta-D-Glucuronoside <=> D-Glucuronate + Alcohol (R01478, EC 3.2.1.31). Catalysed by beta-glucuronidase: 123872822.
4) D-Glucuronate <=> L-Gulonate. L-Gulonate + NADP+ <=> D-Glucuronate + NADPH + H+ (R01481, EC 1.1.1.2). Catalysed by alcohol dehydrogenase (NADP+): 123871092, 123875047, 123875057.
5) L-Gulonate <=> 3-Dehydro-L-gulonate. L-Gulonate + NAD+ <=> 3-Dehydro-L-gulonate + NADH + H+ (R02640, EC 1.1.1.45). Catalysed by L-gulonate 3-dehydrogenase: Had1 (123867210).
6) 3-Dehydro-L-gulonate <=> L-Xylulose. 3-Dehydro-L-gulonate <=> L-Xylulose + CO2 (R01905, EC 4.1.1.34). Catalysed by dehydro-L-gulonate decarboxylase: 123881065.
7) L-Xylulose <=> Xylitol. Reaction R01904. No gene is listed for this step.
8) Xylitol <=> D-Xylulose. Xylitol + NAD+ <=> D-Xylulose + NADH + H+ (R01896, EC 1.1.1.14). Catalysed by L-iditol 2-dehydrogenase: 123874508, 123874678.
9) D-Xylulose <=> D-Xylulose 5-phosphate. ATP + D-Xylulose <=> ADP + D-Xylulose 5-phosphate (R01639, EC 2.7.1.17). Catalysed by xylulokinase: 123868740.

Further reactions:
- D-Glucose 1-phosphate => UDP-glucose. UTP + D-Glucose 1-phosphate <=> Diphosphate + UDP-glucose (R00289, EC 2.7.7.9). Catalysed by UTP--glucose-1-phosphate uridylyltransferase: UGP (123877024).
- Xylitol <=> D-Xylose. Xylitol + NADP+ <=> D-Xylose + NADPH + H+ (R01431, EC 1.1.1.21). Catalysed by aldehyde reductase: 123878371, 123878526.
- D-Xylose => D-Xylonolactone. D-Xylose + NADP+ <=> D-Xylonolactone + NADPH + H+ (R01430, EC 1.1.1.179). Catalysed by dihydrodiol dehydrogenase / D-xylose 1-dehydrogenase (NADP): 123870324, 123877276.
- D-Xylose <=> D-Xylulose (R01432, EC 5.3.1.5). Catalysed by xylose isomerase: 123868076.
- D-Ribulose 5-phosphate <=> D-Xylulose 5-phosphate (R01529, EC 5.1.3.1). Catalysed by ribulose-phosphate 3-epimerase: Rpe (123867852).
- D-Ribulose <=> D-Ribulose 5-phosphate. ATP + D-Ribulose <=> ADP + D-Ribulose 5-phosphate (R01526, EC 2.7.1.47). Catalysed by D-ribulokinase: 123880940.
- L-Arabitol <=> L-Arabinose. L-Arabitol + NAD+ <=> L-Arabinose + NADH + H+ (R01758, EC 1.1.1.21). Catalysed by aldehyde reductase: 123878371, 123878526.
- L-Arabitol <=> L-Arabinose. L-Arabitol + NADP+ <=> L-Arabinose + NADPH + H+ (R01759, EC 1.1.1.21). Catalysed by aldehyde reductase: 123878371, 123878526.
- D-Arabitol <=> D-Xylulose. D-Arabitol + NADP+ <=> D-Xylulose + NADPH + H+ (R07143, EC 1.1.1.287). Catalysed by D-arabinitol dehydrogenase (NADP+): 123871038.
- D-Arabitol <=> D-Ribulose. D-Arabitol + NADP+ <=> D-Ribulose + NADPH + H+ (R07144, EC 1.1.1.287). Catalysed by D-arabinitol dehydrogenase (NADP+): 123871038.
